Organism: Aegilops tauschii
Source: MapMan bin assignment (PLAZA 5.0)

Factor (1):
AET1Gv20195100

Factor (2):
AET1Gv20726400, AET4Gv20475700

Factor (1):
AET3Gv20648900

Factor (2):
AET1Gv20691600, AET4Gv20101300

MapMan bin: RNA biosynthesis > RNA polymerase II-dependent transcription > RNA polymerase-II assembly and nuclear import
Identifier: 15.3.1
Parent bin: RNA biosynthesis > RNA polymerase II-dependent transcription
Child terms with annotated genes: RNA biosynthesis > RNA polymerase II-dependent transcription > RNA polymerase-II assembly and nuclear import > nuclear import factor (RIMA) (1); RNA biosynthesis > RNA polymerase II-dependent transcription > RNA polymerase-II assembly and nuclear import > nuclear import factor (GPN1/QQT2) (2); RNA biosynthesis > RNA polymerase II-dependent transcription > RNA polymerase-II assembly and nuclear import > nuclear import factor (GPN2/QQT1) (1); RNA biosynthesis > RNA polymerase II-dependent transcription > RNA polymerase-II assembly and nuclear import > nuclear import factor (GPN3) (2)
